Ergosterol biosynthesis in Trematosphaeria pertusa

Class: Steroid metabolism. Proteins placed by automatic annotation (unreviewed entries).

Other members. Genes: BU26DRAFT_427168 (A0A6A6IED0)
